L-leucine biosynthesis in Mesohalobacter halotolerans

Class: Amino-acid biosynthesis. Proteins placed by automatic annotation (unreviewed entries).

Sub-pathway: L-leucine from 3-methyl-2-oxobutanoate
Step 4 of 4: branched-chain-amino-acid transaminase (EC 2.6.1.42). Genes: FCN74_00210 (A0A4U5TTR7)
  L-leucine + 2-oxoglutarate = 4-methyl-2-oxopentanoate + L-glutamate [RHEA:18321]
  L-isoleucine + 2-oxoglutarate = (S)-3-methyl-2-oxopentanoate + L-glutamate [RHEA:24801]
  L-valine + 2-oxoglutarate = 3-methyl-2-oxobutanoate + L-glutamate [RHEA:24813]
